Organism: Labrus bergylta. Proteins placed by automatic annotation (unreviewed entries).

Sub-pathway: S-adenosylmethioninamine from S-adenosyl-L-methionine
Step 1 of 1: adenosylmethionine decarboxylase (EC 4.1.1.50). Genes: ENSLBEG00000011958.1 (A0A3Q3F6B9)
  S-adenosyl-L-methionine + H(+) = S-adenosyl 3-(methylsulfanyl)propylamine + CO2 [RHEA:15981]

Pathway: S-adenosylmethioninamine biosynthesis (amine and polyamine biosynthesis) in Labrus bergylta.
